# Galactose metabolism - Pseudoblastomonas marina
KEGG pathway bmaa00052
Organism: Pseudoblastomonas marina (Prokaryotes > Bacteria > Alphaproteobacteria > Pseudoblastomonas)
Genes are placed on KEGG's reference pathway by orthology. The organism may not use every step.
Class: Metabolism > Carbohydrate metabolism

Reactions:
* UDP-alpha-D-galactose <=> UDP-glucose. UDP-glucose <=> UDP-alpha-D-galactose (R00291, EC 5.1.3.2). Catalysed by UDP-glucose 4-epimerase: galE (T8S45_08585).
* alpha-D-Glucose <=> alpha-D-Glucose 6-phosphate. ATP + alpha-D-Glucose <=> ADP + alpha-D-Glucose 6-phosphate (R01786, EC 2.7.1.2). Catalysed by glucokinase: T8S45_09230.
* D-Glucose 1-phosphate <=> UDP-glucose. UTP + D-Glucose 1-phosphate <=> Diphosphate + UDP-glucose (R00289, EC 2.7.7.9). Catalysed by UTP--glucose-1-phosphate uridylyltransferase: T8S45_12750.
